Organism: Arabidopsis thaliana
Source: MapMan bin assignment (MapMan store resource 532)

Genes assigned to this bin (11):
- AT1G33430 (Galactosyltransferase family protein)
- AT1G32930 (Galactosyltransferase family protein)
- AT4G26940 (Galactosyltransferase family protein)
- AT1G11730 (Galactosyltransferase family protein)
- AT1G05170 (Galactosyltransferase family protein)
- AT2G32430 (Galactosyltransferase family protein)
- AT3G14960 (Galactosyltransferase family protein)
- AT1G53290 (Galactosyltransferase family protein)
- AT2G26100 (Galactosyltransferase family protein)
- AT1G77810 (Galactosyltransferase family protein)
- DD46 (Galactosyltransferase family protein)

MapMan bin: Cell wall organisation > hemicellulose > arabinogalactan > biosynthesis > beta-1,3-galactosyltransferase
Identifier: 21.2.5.1.1
Parent bin: Cell wall organisation > hemicellulose > arabinogalactan > biosynthesis
